Alginate biosynthesis in Desulfobacter latus

Class: Glycan biosynthesis. Proteins placed by automatic annotation (unreviewed entries).

Other members. Genes: HXW94_11815 (A0A850T3J5)
